Organism: Hymenobacter qilianensis. Proteins placed by automatic annotation (unreviewed entries).

Sub-pathway: (S)-malate from fumarate
Step 1 of 1: fumarate hydratase (EC 4.2.1.2). Genes: fumC (H9L05_06935, A0A7H0GYH4)
  (S)-malate = fumarate + H2O [RHEA:12460]

Sub-pathway: oxaloacetate from (S)-malate (quinone route)
Step 1 of 1: malate dehydrogenase (quinone) (EC 1.1.5.4). Genes: mqo (H9L05_00325, A0A7H0GVJ1)
  (S)-malate + a quinone = a quinol + oxaloacetate [RHEA:46012]

Sub-pathway: isocitrate from oxaloacetate
Step 1 of 2: citrate synthase (unknown stereospecificity) (EC 2.3.3.16); citrate (Si)-synthase (EC 2.3.3.1). Genes: H9L05_18115 (A0A7H0GU71)
  oxaloacetate + acetyl-CoA + H2O = citrate + CoA + H(+) [RHEA:16845]

Sub-pathway: succinate from succinyl-CoA (ligase route)
Step 1 of 1: succinate--CoA ligase (ADP-forming) (EC 6.2.1.5); succinate--CoA ligase (GDP-forming) (EC 6.2.1.4). Genes: sucC (H9L05_00910, A0A7H0GVS2), sucD (H9L05_03185, A0A7H0GWU9)
  succinate + ATP + CoA = succinyl-CoA + ADP + phosphate [RHEA:17661]
  GTP + succinate + CoA = succinyl-CoA + GDP + phosphate [RHEA:22120]

Pathway: tricarboxylic acid cycle (carbohydrate metabolism) in Hymenobacter qilianensis.
